Monoterpene biosynthesis

Organism: Humulus lupulus
Source: Plant Reactome R-HLH-1119274; GO: monoterpene biosynthetic process (GO:0043693)

Inferred computationally, by protein orthology, from the curated rice pathway; names of forms and residue numbers follow that pathway's proteins.

Part of: Secondary metabolism

Steps:

1. (-)-(4S)-limonene synthase (plastid)
Equation: GPP -> (-)-limonene + PPi
Location: plastid stroma
Catalyst: Homologues of exostosin family protein (LOC_OS01G01780.1), (4S)-limonene synthase activity (EC 4.2.3.16)
Where:
  GPP = geranyl diphosphate
  (-)-limonene = (4S)-limonene
  Homologues of exostosin family protein (LOC_OS01G01780.1) = any of HUMLU_hap_001522F_003.g6.t1, HUMLU_hap_001522F_007.g8.t1, HUMLU_hap_004772F.g6.t1, HUMLU_hap_004772F.g5.t1

Members (4): HUMLU_hap_001522F_003.g6.t1, HUMLU_hap_001522F_007.g8.t1, HUMLU_hap_004772F.g5.t1, HUMLU_hap_004772F.g6.t1